L-serine biosynthesis in Bartonella fuyuanensis

Class: Amino-acid biosynthesis. Proteins placed by automatic annotation (unreviewed entries).

Sub-pathway: L-serine from 3-phospho-D-glycerate
Step 2 of 3: phosphoserine transaminase (EC 2.6.1.52). Genes: GGR08_000910 (A0A840E363)
  O-phospho-L-serine + 2-oxoglutarate = 3-phosphooxypyruvate + L-glutamate [RHEA:14329]
